L-arginine biosynthesis in Streptomyces qinglanensis

Class: Amino-acid biosynthesis. Proteins placed by automatic annotation (unreviewed entries).

Sub-pathway: N(2)-acetyl-L-ornithine from L-glutamate
Step 1 of 4: amino-acid N-acetyltransferase (EC 2.3.1.1); glutamate N-acetyltransferase (EC 2.3.1.35). Genes: argJ (SAMN05421870_10578, A0A1H9ST05)
  L-glutamate + acetyl-CoA = N-acetyl-L-glutamate + CoA + H(+) [RHEA:24292]
  N(2)-acetyl-L-ornithine + L-glutamate = N-acetyl-L-glutamate + L-ornithine [RHEA:15349]
Step 2 of 4: acetylglutamate kinase (EC 2.7.2.8). Genes: argB (SAMN05421870_10577, A0A1H9STG0)
  N-acetyl-L-glutamate + ATP = N-acetyl-L-glutamyl 5-phosphate + ADP [RHEA:14629]
Step 3 of 4: N-acetyl-gamma-glutamyl-phosphate reductase (EC 1.2.1.38). Genes: argC (SAMN05421870_10579, A0A1H9SUT3)
  N-acetyl-L-glutamate 5-semialdehyde + phosphate + NADP(+) = N-acetyl-L-glutamyl 5-phosphate + NADPH + H(+) [RHEA:21588]
Step 4 of 4: acetylornithine transaminase (EC 2.6.1.11). Genes: argD (SAMN05421870_10576, A0A1H9STC1)
  N(2)-acetyl-L-ornithine + 2-oxoglutarate = N-acetyl-L-glutamate 5-semialdehyde + L-glutamate [RHEA:18049]

Sub-pathway: carbamoyl phosphate from bicarbonate
Step 1 of 1: carbamoyl-phosphate synthase (glutamine-hydrolyzing) (EC 6.3.5.5). Genes: carA (SAMN05421870_11623, A0A1H9W9A7)
  hydrogencarbonate + L-glutamine + 2 ATP + H2O = carbamoyl phosphate + L-glutamate + 2 ADP + phosphate + 2 H(+) [RHEA:18633]
  L-glutamine + H2O = L-glutamate + NH4(+) [RHEA:15889]
Step 1 of 1: carbamoyl-phosphate synthase (glutamine-hydrolyzing) (EC 6.3.5.5); carbamoyl-phosphate synthase (ammonia) (EC 6.3.4.16). Genes: carB (SAMN05421870_11624, A0A1H9W9T8)
  hydrogencarbonate + L-glutamine + 2 ATP + H2O = carbamoyl phosphate + L-glutamate + 2 ADP + phosphate + 2 H(+) [RHEA:18633]
  hydrogencarbonate + NH4(+) + 2 ATP = carbamoyl phosphate + 2 ADP + phosphate + 2 H(+) [RHEA:18029]

Sub-pathway: L-arginine from L-ornithine and carbamoyl phosphate
Step 2 of 3: argininosuccinate synthase (EC 6.3.4.5). Genes: argG (SAMN05421870_10567, A0A1H9SUI7)
  L-citrulline + L-aspartate + ATP = 2-(N(omega)-L-arginino)succinate + AMP + diphosphate + H(+) [RHEA:10932]
Step 3 of 3: argininosuccinate lyase (EC 4.3.2.1). Genes: argH (SAMN05421870_10566, A0A1H9SSL3)
  2-(N(omega)-L-arginino)succinate = fumarate + L-arginine [RHEA:24020]

Not placed at a step:
Other members. Genes: argR (SAMN05421870_10575, A0A1H9ST68)
